Organism: Choanephora cucurbitarum. Proteins placed by automatic annotation (unreviewed entries).

Sub-pathway: protoheme from protoporphyrin-IX
Step 1 of 1: protoporphyrin ferrochelatase (EC 4.98.1.1). Genes: fech (A0J61_01869, A0A1C7NM64)
  heme b + 2 H(+) = protoporphyrin IX + Fe(2+) [RHEA:22584]

Pathway: protoheme biosynthesis (porphyrin-containing compound metabolism) in Choanephora cucurbitarum.
